Peptidoglycan biosynthesis in Winogradskyella flava

Class: Cell wall biogenesis. Proteins placed by automatic annotation (unreviewed entries).

Member: D-alanine--D-alanine ligase (EC 6.3.2.4). Genes: ddl (H7F21_06655, A0A842IRG3)
  2 D-alanine + ATP = D-alanyl-D-alanine + ADP + phosphate + H(+) [RHEA:11224]
Member: UDP-N-acetylmuramate dehydrogenase (EC 1.3.1.98). Genes: murB (H7F21_05650, A0A842IP65)
  UDP-N-acetyl-alpha-D-muramate + NADP(+) = UDP-N-acetyl-3-O-(1-carboxyvinyl)-alpha-D-glucosamine + NADPH + H(+) [RHEA:12248]
Member: glutamate racemase (EC 5.1.1.3). Genes: murI (H7F21_14320, A0A842IZX4)
  L-glutamate = D-glutamate [RHEA:12813]
Member: UDP-N-acetylmuramoyl-L-alanine--D-glutamate ligase (EC 6.3.2.9). Genes: murD (H7F21_05095, A0A842INV3)
  UDP-N-acetyl-alpha-D-muramoyl-L-alanine + D-glutamate + ATP = UDP-N-acetyl-alpha-D-muramoyl-L-alanyl-D-glutamate + ADP + phosphate + H(+) [RHEA:16429]
Member: UDP-N-acetylglucosamine 1-carboxyvinyltransferase (EC 2.5.1.7). Genes: murA (H7F21_13835, A0A842IWW8)
  phosphoenolpyruvate + UDP-N-acetyl-alpha-D-glucosamine = UDP-N-acetyl-3-O-(1-carboxyvinyl)-alpha-D-glucosamine + phosphate [RHEA:18681]
Member: UDP-N-acetylmuramate--L-alanine ligase (EC 6.3.2.8). Genes: murC (H7F21_05110, A0A842IRS2)
  UDP-N-acetyl-alpha-D-muramate + L-alanine + ATP = UDP-N-acetyl-alpha-D-muramoyl-L-alanine + ADP + phosphate + H(+) [RHEA:23372]
Member: UDP-N-acetylmuramoyl-L-alanyl-D-glutamate--2,6-diaminopimelate ligase (EC 6.3.2.13). Genes: murE (H7F21_05085, A0A842IQH4)
  UDP-N-acetyl-alpha-D-muramoyl-L-alanyl-D-glutamate + meso-2,6-diaminopimelate + ATP = UDP-N-acetyl-alpha-D-muramoyl-L-alanyl-gamma-D-glutamyl-meso-2,6-diaminopimelate + ADP + phosphate + H(+) [RHEA:23676]
Member: UDP-N-acetylmuramoyl-tripeptide--D-alanyl-D-alanine ligase (EC 6.3.2.10). Genes: murF (H7F21_15530, A0A842IUQ1)
  D-alanyl-D-alanine + UDP-N-acetyl-alpha-D-muramoyl-L-alanyl-gamma-D-glutamyl-meso-2,6-diaminopimelate + ATP = UDP-N-acetyl-alpha-D-muramoyl-L-alanyl-gamma-D-glutamyl-meso-2,6-diaminopimeloyl-D-alanyl-D-alanine + ADP + phosphate + H(+) [RHEA:28374]
Member: phospho-N-acetylmuramoyl-pentapeptide-transferase (EC 2.7.8.13). Genes: mraY (H7F21_05090, A0A842IN86)
  UDP-N-acetyl-alpha-D-muramoyl-L-alanyl-gamma-D-glutamyl-meso-2,6-diaminopimeloyl-D-alanyl-D-alanine + di-trans,octa-cis-undecaprenyl phosphate = di-trans,octa-cis-undecaprenyl diphospho-N-acetyl-alpha-D-muramoyl-L-alanyl-D-glutamyl-meso-2,6-diaminopimeloyl-D-alanyl-D-alanine + UMP [RHEA:28386]
Member: undecaprenyldiphospho-muramoylpentapeptide beta-N-acetylglucosaminyltransferase (EC 2.4.1.227). Genes: murG (H7F21_05105, A0A842IRQ3)
  di-trans,octa-cis-undecaprenyl diphospho-N-acetyl-alpha-D-muramoyl-L-alanyl-D-glutamyl-meso-2,6-diaminopimeloyl-D-alanyl-D-alanine + UDP-N-acetyl-alpha-D-glucosamine = di-trans,octa-cis-undecaprenyl diphospho-[N-acetyl-alpha-D-glucosaminyl-(1->4)]-N-acetyl-alpha-D-muramoyl-L-alanyl-D-glutamyl-meso-2,6-diaminopimeloyl-D-alanyl-D-alanine + UDP + H(+) [RHEA:31227]
